MapMan bin: Protein modification > glycosylation > C-linked glycosylation
Species: Zoysia japonica ssp. nagirizaki
Database: MapMan bin assignment (PLAZA 5.0)
Identifier: 18.1.3
Parent bin: Protein modification > glycosylation
Child terms with annotated genes: Protein modification > glycosylation > C-linked glycosylation > C-glucosyltransferase (CGT) (7)

Protein modification > glycosylation > C-linked glycosylation > C-glucosyltransferase (CGT) (7):
- Zjn_sc00161.1.g00430.1.am.mk
- Zjn_sc00093.1.g01520.1.sm.mk
- Zjn_sc00161.1.g00400.1.sm.mk
- Zjn_sc09718.1.g00010.1.am.mk
- Zjn_sc00161.1.g00420.1.sm.mk
- Zjn_sc00643.1.g00010.1.am.mk
- Zjn_sc00161.1.g00410.1.sm.mk
